Sulfur relay system - Mycolicibacterium smegmatis MC2 155
KEGG pathway msm04122
Organism: Mycolicibacterium smegmatis MC2 155 (Prokaryotes > Bacteria > Actinomycetota > Mycolicibacterium)
Projected from a reference pathway through KEGG orthologs, so not all of it need apply to this organism.
Class: Genetic Information Processing > Folding, sorting and degradation

[Genes]
* thiS (MSMEG_0792): sulfur carrier protein [K03154]
* iscS (MSMEG_1242): cysteine desulfurase IscS [K04487; EC 2.8.1.7]
* MSMEG_1809
* MSMEG_1937
* MSMEG_2357: cysteine desulfurase [K04487; EC 2.8.1.7]
* trmU (MSMEG_2358): tRNA-uridine 2-sulfurtransferase [K00566; EC 2.8.1.13]
* MSMEG_3238
* cysM (MSMEG_4905): [CysO sulfur-carrier protein]-thiocarboxylate-dependent cysteine synthase [K21148; EC 2.5.1.113]
* MSMEG_4906
* MSMEG_4907
* moaA (MSMEG_5698): GTP 3',8-cyclase [K03639; EC 4.1.99.22]
* MSMEG_5699
* moaE (MSMEG_5701): molybdopterin synthase catalytic subunit [K03635; EC 2.8.1.12]
* moaC (MSMEG_5703): cyclic pyranopterin monophosphate synthase [K03637; EC 4.6.1.17]
* MSMEG_5789
